UMP biosynthesis via de novo pathway in Secundilactobacillus silagincola

Class: Pyrimidine metabolism. Proteins placed by automatic annotation (unreviewed entries).

Sub-pathway: (S)-dihydroorotate from bicarbonate
Step 1 of 3: carbamoyl-phosphate synthase (glutamine-hydrolyzing) (EC 6.3.5.5); glutaminase (EC 3.5.1.2). Genes: carA_1 (IWT5_00475, A0A1Z5H4Y1), carA_2 (IWT5_01024, A0A1Z5J1F3)
  hydrogencarbonate + L-glutamine + 2 ATP + H2O = carbamoyl phosphate + L-glutamate + 2 ADP + phosphate + 2 H(+) [RHEA:18633]
  L-glutamine + H2O = L-glutamate + NH4(+) [RHEA:15889]
Step 2 of 3: aspartate carbamoyltransferase (EC 2.1.3.2). Genes: pyrB (IWT5_00563, A0A1Z5H4S5)
  carbamoyl phosphate + L-aspartate = N-carbamoyl-L-aspartate + phosphate + H(+) [RHEA:20013]
Step 3 of 3: dihydroorotase (EC 3.5.2.3). Genes: pyrC (IWT5_00564, A0A1Z5H552)
  (S)-dihydroorotate + H2O = N-carbamoyl-L-aspartate + H(+) [RHEA:24296]

Sub-pathway: UMP from orotate
Step 1 of 2: orotate phosphoribosyltransferase (EC 2.4.2.10). Genes: pyrE (IWT5_00589, A0A1Z5H5G2)
  orotidine 5'-phosphate + diphosphate = orotate + 5-phospho-alpha-D-ribose 1-diphosphate [RHEA:10380]
Step 2 of 2: orotidine-5'-phosphate decarboxylase (EC 4.1.1.23). Genes: pyrF (IWT5_00588, A0A1Z5H5L8)
  orotidine 5'-phosphate + H(+) = UMP + CO2 [RHEA:11596]

Not placed at a step:
Member: dihydroorotate oxidase (fumarate) (EC 1.3.98.1). Genes: pyrD (IWT5_00724, A0A1Z5H576)
  (S)-dihydroorotate + fumarate = orotate + succinate [RHEA:30059]
